A KEGG organism pathway
Organism: Serratia odorifera (Prokaryotes > Bacteria > Enterobacteria > Serratia)
The steps and any description are KEGG's general ones. This genome's genes are matched to them by orthology.

Genes:
  wcaJ_2 (NCTC11214_05327): Putative colanic biosynthesis UDP-glucose lipid carrier transferase [K03606; EC 2.7.8.31]
  wecA_1 (NCTC11214_01907): Undecaprenyl-phosphate alpha-N-acetylglucosaminyl 1-phosphate transferase [K02851; EC 2.7.8.33, 2.7.8.35]
  wecA_2 (NCTC11214_03912): Undecaprenyl-phosphate alpha-N-acetylglucosaminyl 1-phosphate transferase [K02851; EC 2.7.8.33, 2.7.8.35]
  tagA (NCTC11214_01918): Putative N-acetylmannosaminyltransferase [K02852; EC 2.4.1.180]
  wecF (NCTC11214_01916): 4-alpha-L-fucosyltransferase [K12582; EC 2.4.1.325]
  cysE (NCTC11214_01602): Serine acetyltransferase [K00640; EC 2.3.1.30]

Name of this pathway: Exopolysaccharide biosynthesis - Serratia odorifera
KEGG pathway sof00543
Class: Metabolism > Glycan biosynthesis and metabolism
